# Secondary metabolism > terpenoids > carotenoid biosynthesis > xanthophylls > carotenoid hydroxylase activities > carotenoid hydroxylase

Organism: Zostera marina
Source: MapMan bin assignment (PLAZA 5.0)

Genes assigned to this bin (1):
- Zosma03g22440

Identifier: 9.1.6.2.1.4
Parent bin: Secondary metabolism > terpenoids > carotenoid biosynthesis > xanthophylls > carotenoid hydroxylase activities
